Target: Nectin4
Organism: Rattus norvegicus (translated from human by orthology)
Evidence: text mining, prediction, high-throughput screens or automatic expansion of pathway diagrams; not curated as such by hand
Identifier: A0A8I5YBQ6

Text-mined or predicted regulation:
- Tp53 (Cellular tumor antigen p53) regulates transcription of Nectin4 [PAZAR, DoRothEA confidence D; PMID 21394211]
- Transcription factors without a cited paper, each regulates transcription of Nectin4: A0A0G2JXN7, A6K2T4, Batf, Bcl11a, Ebf1, Ep300, Mef2a, Mef2c, Nfkb1, Pax5, Rad21, Rxra, Smc3, Spi1, Tal1, Tcf12 [ENCODE-distal]; A0A8I5ZMQ8 [ENCODE-distal, PAZAR, DoRothEA confidence D]; A6IHU9, Egr1, Ets1, Fos, Hnf4a, Prdm14, Zfp263 [PAZAR, DoRothEA confidence D]; Foxa1, Tfap2c [ARACNe-GTEx, PAZAR, DoRothEA confidence D]; Zzz3 [ENCODE-proximal]